Photosynthesis > photophosphorylation > chlororespiration > NADH dehydrogenase-like (NDH) complex > membrane subcomplex M
Manihot esculenta, MapMan bin assignment (MapMan store resource 540)

Identifier: 1.1.8.1.1
Parent bin: Photosynthesis > photophosphorylation > chlororespiration > NADH dehydrogenase-like (NDH) complex
Child terms with annotated genes: Photosynthesis > photophosphorylation > chlororespiration > NADH dehydrogenase-like (NDH) complex > membrane subcomplex M > component NdhA (1); Photosynthesis > photophosphorylation > chlororespiration > NADH dehydrogenase-like (NDH) complex > membrane subcomplex M > component NdhB (2); Photosynthesis > photophosphorylation > chlororespiration > NADH dehydrogenase-like (NDH) complex > membrane subcomplex M > component NdhC (1); Photosynthesis > photophosphorylation > chlororespiration > NADH dehydrogenase-like (NDH) complex > membrane subcomplex M > component NdhD (1); Photosynthesis > photophosphorylation > chlororespiration > NADH dehydrogenase-like (NDH) complex > membrane subcomplex M > component NdhE (1); Photosynthesis > photophosphorylation > chlororespiration > NADH dehydrogenase-like (NDH) complex > membrane subcomplex M > component NdhF (1); Photosynthesis > photophosphorylation > chlororespiration > NADH dehydrogenase-like (NDH) complex > membrane subcomplex M > component NdhG (1)

Photosynthesis > photophosphorylation > chlororespiration > NADH dehydrogenase-like (NDH) complex > membrane subcomplex M > component NdhA (1):
- ndhA (NADH dehydrogenase subunit 1)

Photosynthesis > photophosphorylation > chlororespiration > NADH dehydrogenase-like (NDH) complex > membrane subcomplex M > component NdhB (2):
p0cc90, p0cc91

Photosynthesis > photophosphorylation > chlororespiration > NADH dehydrogenase-like (NDH) complex > membrane subcomplex M > component NdhC (1):
- ndhC (NADH dehydrogenase subunit 3)

Photosynthesis > photophosphorylation > chlororespiration > NADH dehydrogenase-like (NDH) complex > membrane subcomplex M > component NdhD (1):
ndhD

Photosynthesis > photophosphorylation > chlororespiration > NADH dehydrogenase-like (NDH) complex > membrane subcomplex M > component NdhE (1):
- ndhE (NADH dehydrogenase subunit 4L)

Photosynthesis > photophosphorylation > chlororespiration > NADH dehydrogenase-like (NDH) complex > membrane subcomplex M > component NdhF (1):
ndhF

Photosynthesis > photophosphorylation > chlororespiration > NADH dehydrogenase-like (NDH) complex > membrane subcomplex M > component NdhG (1):
- ndhG (NADH dehydrogenase subunit 6)
